# Phytohormone action > signalling peptides > CRP (cysteine-rich-peptide) category > EPF/EPFL-peptide activity > ERF-peptide receptor (ER)

Organism: Triticum aestivum
Source: MapMan bin assignment (PLAZA 5.0)

Genes assigned to this bin (9):
- LOC123088202 (LRR receptor-like serine/threonine-protein kinase SIK1)
- LOC123128607 (LRR receptor-like serine/threonine-protein kinase ER2)
- LOC123138480 (LRR receptor-like serine/threonine-protein kinase ER2)
- LOC123145730 (LRR receptor-like serine/threonine-protein kinase ER2)
- LOC123147835 (LRR receptor-like serine/threonine-protein kinase ER1)
- LOC123149012 (LRR receptor-like serine/threonine-protein kinase SIK1)
- LOC123155827 (LRR receptor-like serine/threonine-protein kinase ER1)
- LOC123163802 (LRR receptor-like serine/threonine-protein kinase ER1)
- LOC123164349 (LRR receptor-like serine/threonine-protein kinase SIK1)

Identifier: 11.10.2.3.2
Parent bin: Phytohormone action > signalling peptides > CRP (cysteine-rich-peptide) category > EPF/EPFL-peptide activity
